AGORA2 Ruminococcus faecis ERR1022432, a genome-scale metabolic model of Ruminococcus faecis ERR1022432: subsystems with one or two reactions

1. Acetyl-CoA:acetoacetyl-CoA transferase, reversible, EC 2.8.3.8
   Acetoacetyl-CoA + Acetate ⇌ Acetoacetate + Acetyl-CoA  (cytosol)
   Genes: unknown gene and (ERR1022432.contigs.RAST.CDS.2021 or ERR1022432.contigs.RAST.CDS.5033)
2. Acetyl-CoA:butyrate-CoA transferase, reversible, EC 2.8.3.8
   Acetate + Butanoyl-CoA ⇌ Acetyl-CoA + Butyrate  (cytosol)
   Genes: (ERR1022432.contigs.RAST.CDS.5033 or ERR1022432.contigs.RAST.CDS.2021) and unknown gene
Subsystem: Butanoate metabolism

1. Alanyl Aminopeptidase (Cys-Gly), EC 3.4.11.1, 3.4.11.2, 3.4.11.23, 3.4.13.-, 3.4.13.18
   L-cysteinylglycine + H2O → L-cysteine + Glycine  (cytosol)
   Genes: (ERR1022432.contigs.RAST.CDS.5953 or ERR1022432.contigs.RAST.CDS.818 or ERR1022432.contigs.RAST.CDS.6688) or (ERR1022432.contigs.RAST.CDS.4134 or ERR1022432.contigs.RAST.CDS.6549) or ERR1022432.contigs.RAST.CDS.2938 or ERR1022432.contigs.RAST.CDS.5892
2. Gamma-glutamyltransferase, EC 2.3.2.2
   L-cysteinylglycine + L-glutamate → Reduced glutathione + H2O  (cytosol)
Subsystem: Glutathione metabolism

1. 4-carboxymuconolactone decarboxylase, EC 4.1.1.44
   2-Carboxy-2,5-dihydro-5-oxofuran-2-acetate + H+ → 5-Oxo-4,5-dihydrofuran-2-acetate + CO2  (cytosol)
   Genes: ERR1022432.contigs.RAST.CDS.4914 or ERR1022432.contigs.RAST.CDS.437 or ERR1022432.contigs.RAST.CDS.439 or ERR1022432.contigs.RAST.CDS.5907 or ERR1022432.contigs.RAST.CDS.436
Subsystem: Benzoate degradation

1. Coenzyme B:coenzyme M:methanophenazine oxidoreductase, EC 1.8.98.1
   CoM-S-S-CoB + Dihydromethanophenazine ⇌ Coenzyme B + Coenzyme M + Methanophenazine  (cytosol)
   Genes: ERR1022432.contigs.RAST.CDS.7397 or ERR1022432.contigs.RAST.CDS.7396 or ERR1022432.contigs.RAST.CDS.7395
Subsystem: Methane metabolism

1. Glucose-1-Phosphate Thymidylyltransferase, EC 2.7.7.24
   dTTP + D-Glucose 1-phosphate + H+ → dTDP-glucose(2-) + Diphosphate  (cytosol)
   Genes: ERR1022432.contigs.RAST.CDS.6369 or ERR1022432.contigs.RAST.CDS.7792
2. DTDPglucose 4, 6-Dehydratase, EC 4.2.1.46
   dTDP-glucose(2-) → dTDP-4-dehydro-6-deoxy-alpha-D-glucose(2-) + H2O  (cytosol)
   Genes: ERR1022432.contigs.RAST.CDS.6368 or ERR1022432.contigs.RAST.CDS.7791
Subsystem: Nucleotide sugar metabolism

1. Glucosyltransferase IV, reversible, EC 2.4.1.-
   phosphate + Sucrose ⇌ D-Fructose + D-Glucose 1-phosphate  (cytosol)
   Genes: ERR1022432.contigs.RAST.CDS.5361 or ERR1022432.contigs.RAST.CDS.7673 or ERR1022432.contigs.RAST.CDS.3133
2. dTDP-4-dehydrorhamnose reductase, reversible, EC 1.1.1.133
   dTDP-4-dehydro-6-deoxy-L-mannose(2-) + H+ + NADPH ⇌ dTDP-L-rhamnose + NADP+  (cytosol)
   Genes: ERR1022432.contigs.RAST.CDS.6452 or ERR1022432.contigs.RAST.CDS.6619 or ERR1022432.contigs.RAST.CDS.7790
Subsystem: Lipopolysaccharide biosynthesis

1. glutamyl-tRNA reductase, EC 1.2.1.70
   L-Glutamyl-tRNA(Glu) + H+ + NADPH → L-Glutamate 1-semialdehyde + NADP+ + tRNA (Glu)  (cytosol)
   Genes: ERR1022432.contigs.RAST.CDS.5692
2. Glutamyl-tRNA synthetase, EC 6.1.1.17
   ATP + L-glutamate + tRNA (Glu) → AMP + L-Glutamyl-tRNA(Glu) + Diphosphate  (cytosol)
   Genes: ERR1022432.contigs.RAST.CDS.2959 or ERR1022432.contigs.RAST.CDS.4260
Subsystem: tRNA Charging

1. GTP Cyclohydrolase I, EC 3.5.4.16
   GTP + H2O → 7,8-dihydroneopterin 3-triphosphate(4-) + Formate + H+  (cytosol)
   Genes: ERR1022432.contigs.RAST.CDS.6176 or ERR1022432.contigs.RAST.CDS.687
Subsystem: Tetrahydrobiopterin metabolism

1. Isopentenyl-Diphosphate D-Isomerase, EC 5.3.3.2
   Isopentenyl diphosphate ⇌ Dimethylallyl diphosphate  (cytosol)
   Genes: ERR1022432.contigs.RAST.CDS.6759 or ERR1022432.contigs.RAST.CDS.3971
Subsystem: Squalene and cholesterol synthesis

1. Inorganic Diphosphatase, EC 3.6.1.1
   H2O + Diphosphate → H+ + 2 phosphate  (cytosol)
   Genes: (ERR1022432.contigs.RAST.CDS.5807 or ERR1022432.contigs.RAST.CDS.2846) or ERR1022432.contigs.RAST.CDS.6297
Subsystem: Oxidative phosphorylation

1. NADPH protein-disulfide oxidoreductase
   NADP+ + Protein dithiol ⇌ H+ + NADPH + Protein disulfide  (cytosol)
   Genes: ERR1022432.contigs.RAST.CDS.1629
Subsystem: Others

1. Selenophosphate Synthase, EC 2.7.9.3
   ATP + H2O + Selenide → AMP + phosphate + Selenophosphate  (cytosol)
   Genes: ERR1022432.contigs.RAST.CDS.5115 or ERR1022432.contigs.RAST.CDS.7819
Subsystem: Selenoamino acid metabolism

1. Acetyl-CoA:acetoacetyl-CoA transferase, alpha subunit (EC 2.8.3.8), EC 2.8.3.-
   Naphthyl-2-methyl-succinic acid + Succinyl-CoA ⇌ Naphthyl-2-methyl-succinyl-CoA + Succinate  (cytosol)
   Genes: unknown gene and (ERR1022432.contigs.RAST.CDS.2021 or ERR1022432.contigs.RAST.CDS.5033)
Subsystem: Naphthalene degradation

1. hydrogen peroxide reductase (thioredoxin), EC 1.11.1.7
   Hydrogen peroxide + Reduced thioredoxin → 2 H2O + Oxidized thioredoxin  (cytosol)
   Genes: ERR1022432.contigs.RAST.CDS.1304 or ERR1022432.contigs.RAST.CDS.6569 or ERR1022432.contigs.RAST.CDS.6565 or ERR1022432.contigs.RAST.CDS.2649
Subsystem: ROS detoxification

1. Thioredoxin reductase (EC 1.8.1.9)
   H+ + NADPH + Oxidized thioredoxin ⇌ NADP+ + Reduced thioredoxin  (cytosol)
   Genes: ERR1022432.contigs.RAST.CDS.2650 or ERR1022432.contigs.RAST.CDS.5512 or ERR1022432.contigs.RAST.CDS.6570
Subsystem: Sulfur metabolism